# Aminoacyl-tRNA biosynthesis - Micromys minutus (European harvest mouse)
KEGG pathway mmiu00970
Organism: Micromys minutus (European harvest mouse)
The steps and any description are KEGG's general ones. This genome's genes are matched to them by orthology.
Only part of this genome's gene assignments is listed here.
Class: Genetic Information Processing > Translation

[Reactions]
  L-Asparagine => L-Asparaginyl-tRNA(Asn). ATP + L-Asparagine + tRNA(Asn) <=> AMP + Diphosphate + L-Asparaginyl-tRNA(Asn) (R03648, EC 6.1.1.22). Catalysed by asparaginyl-tRNA synthetase: NARS2 (308417942), NARS1 (308423206).
  L-Asparaginyl-tRNA(Asn) => L-Aspartyl-tRNA(Asn). L-Asparaginyl-tRNA(Asn) + L-Glutamate + Orthophosphate + ADP <=> L-Aspartyl-tRNA(Asn) + L-Glutamine + ATP + H2O (R04212, EC 6.3.5.6). Catalysed by aspartyl-tRNA(Asn)/glutamyl-tRNA(Gln) amidotransferase subunit B: GATB (308420338).
  L-Glutamine => Glutaminyl-tRNA. ATP + L-Glutamine + tRNA(Gln) <=> AMP + Diphosphate + Glutaminyl-tRNA (R03652, EC 6.1.1.18). Catalysed by glutaminyl-tRNA synthetase: QARS1 (308433880).
  Glutaminyl-tRNA => L-Glutamyl-tRNA(Gln). Glutaminyl-tRNA + L-Glutamate + Orthophosphate + ADP <=> L-Glutamyl-tRNA(Gln) + L-Glutamine + ATP + H2O (R03905, EC 6.3.5.7). Catalysed by aspartyl-tRNA(Asn)/glutamyl-tRNA(Gln) amidotransferase subunit B: GATB.
  Glycine => Glycyl-tRNA(Gly). ATP + Glycine + tRNA(Gly) <=> AMP + Diphosphate + Glycyl-tRNA(Gly) (R03654, EC 6.1.1.14). Catalysed by glycyl-tRNA synthetase: GARS1 (308432270).
  L-Glutamate => L-Glutamyl-tRNA(Glu). tRNA(Glu) + L-Glutamate + ATP <=> L-Glutamyl-tRNA(Glu) + Diphosphate + AMP (R05578, EC 6.1.1.17). Catalysed by glutamyl-tRNA synthetase: EARS2 (308417471).
  O-Phosphoseryl-tRNA(Sec) => L-Selenocysteinyl-tRNA(Sec). O-Phosphoseryl-tRNA(Sec) + Selenophosphoric acid + H2O <=> L-Selenocysteinyl-tRNA(Sec) + 2 Orthophosphate (R08224, EC 2.9.1.2). Catalysed by O-phospho-L-seryl-tRNASec:L-selenocysteinyl-tRNA synthase: SEPSECS (308420959).
